Fatty acid metabolism in Spheniscus mendiculus

Class: Lipid metabolism. Proteins placed by automatic annotation (unreviewed entries).

Member: palmitoyl-CoA hydrolase (EC 3.1.2.2). Genes: Acot11 (FQV24_0004475, A0A8J4IJ18)
  hexadecanoyl-CoA + H2O = hexadecanoate + CoA + H(+) [RHEA:16645]
  tetradecanoyl-CoA + H2O = tetradecanoate + CoA + H(+) [RHEA:40119]
  dodecanoyl-CoA + H2O = dodecanoate + CoA + H(+) [RHEA:30135]
  butanoyl-CoA + H2O = butanoate + CoA + H(+) [RHEA:40111]
Other members. Genes: FQV24_0005722 (A0A8J4I9Q8)
